Organism: Tarenaya hassleriana
Source: MapMan bin assignment (PLAZA 5.0)

Genes assigned to this bin (8):
THA.LOC104799543, THA.LOC104803365, THA.LOC104803371, THA.LOC104805826, THA.LOC104818101, THA.LOC104822219, THA.LOC104823225, THA.LOC104823240

MapMan bin: Cell wall organisation > cell wall proteins > hydroxyproline-rich glycoprotein activities > extensin activities > classical extensin
Identifier: 21.4.1.3.1
Parent bin: Cell wall organisation > cell wall proteins > hydroxyproline-rich glycoprotein activities > extensin activities
